Galactose metabolism in Phaeodactylibacter luteus

Class: Carbohydrate metabolism. Proteins placed by automatic annotation (unreviewed entries).

Member: UDP-glucose 4-epimerase (EC 5.1.3.2). Genes: galE (FRY97_04320, A0A5C6RZS4)
  UDP-alpha-D-glucose = UDP-alpha-D-galactose [RHEA:22168]
